Organism: Allosphingosinicella flava. Proteins placed by automatic annotation (unreviewed entries).

Sub-pathway: (S)-dihydroorotate from bicarbonate
Step 1 of 3: carbamoyl-phosphate synthase (glutamine-hydrolyzing) (EC 6.3.5.5); glutaminase (EC 3.5.1.2). Genes: carA (IC614_03940, A0A7T2LMM8)
  hydrogencarbonate + L-glutamine + 2 ATP + H2O = carbamoyl phosphate + L-glutamate + 2 ADP + phosphate + 2 H(+) [RHEA:18633]
  L-glutamine + H2O = L-glutamate + NH4(+) [RHEA:15889]
Step 1 of 3: carbamoyl-phosphate synthase (glutamine-hydrolyzing) (EC 6.3.5.5); carbamoyl-phosphate synthase (ammonia) (EC 6.3.4.16). Genes: carB (IC614_03930, A0A7T2LMX4)
  hydrogencarbonate + L-glutamine + 2 ATP + H2O = carbamoyl phosphate + L-glutamate + 2 ADP + phosphate + 2 H(+) [RHEA:18633]
  hydrogencarbonate + NH4(+) + 2 ATP = carbamoyl phosphate + 2 ADP + phosphate + 2 H(+) [RHEA:18029]
Step 2 of 3: aspartate carbamoyltransferase (EC 2.1.3.2). Genes: pyrB (IC614_02730, A0A7T2GMF1)
  carbamoyl phosphate + L-aspartate = N-carbamoyl-L-aspartate + phosphate + H(+) [RHEA:20013]
Step 3 of 3: dihydroorotase (EC 3.5.2.3). Genes: pyrC (IC614_03540, A0A7T2GKR8)
  (S)-dihydroorotate + H2O = N-carbamoyl-L-aspartate + H(+) [RHEA:24296]

Sub-pathway: orotate from (S)-dihydroorotate (quinone route)
Step 1 of 1: dihydroorotate dehydrogenase (quinone) (EC 1.3.5.2). Genes: pyrD (IC614_09995, A0A7T2LM32)
  (S)-dihydroorotate + a quinone = orotate + a quinol [RHEA:30187]

Sub-pathway: UMP from orotate
Step 1 of 2: orotate phosphoribosyltransferase (EC 2.4.2.10). Genes: pyrE (IC614_08555, A0A7T2LLV2)
  orotidine 5'-phosphate + diphosphate = orotate + 5-phospho-alpha-D-ribose 1-diphosphate [RHEA:10380]
Step 2 of 2: orotidine-5'-phosphate decarboxylase (EC 4.1.1.23). Genes: pyrF (IC614_05190, A0A7T2LMW7)
  orotidine 5'-phosphate + H(+) = UMP + CO2 [RHEA:11596]

Pathway: UMP biosynthesis via de novo pathway (pyrimidine metabolism) in Allosphingosinicella flava.
